Protein biosynthesis > ribosome biogenesis > rRNA biosynthesis > post-transcriptional rRNA modification > pseudouridylation > rRNA pseudouridine synthase (RsuA)
Arabidopsis thaliana, MapMan bin assignment (PLAZA 5.0)

Identifier: 17.1.1.2.2.2
Parent bin: Protein biosynthesis > ribosome biogenesis > rRNA biosynthesis > post-transcriptional rRNA modification > pseudouridylation

Genes assigned to this bin (2):
- AT3G43340 (Pseudouridine synthase family protein)
- SVR1 (pseudouridine synthase family protein)
